One subsystem of EMBL GEMs Pimelobacter simplex VKM Ac 2033D, a genome-scale metabolic model of Pimelobacter simplex VKM Ac 2033D: 8 reactions and 7 genes.
The model file names no subsystems; reactions are grouped by the subsystem or pathway that their identifiers have in BiGG, VMH, KEGG or MetaCyc, so a group may be only a fragment of its pathway.

- L-Alanine <=> D-Alanine in the cytosol. Alanine racemase (EC 5.1.1.1), encoded by alr.
- 2-Oxoglutarate + L-Alanine <=> L-Glutamate + Pyruvate in the cytosol. L-alanine transaminase (EC 2.6.1.2), encoded by KR76_RS27620.
- 2-Oxoglutarate + L-Aspartate <=> L-Glutamate + Oxaloacetate in the cytosol. Aspartate transaminase (EC 2.6.1.1), encoded by KR76_RS27620 or WP_082003941.1 or WP_082004033.1.
- L-Asparagine + H2O => L-Aspartate + Ammonium in the periplasm. L-asparaginase (EC 3.5.1.38), encoded by KR76_RS06390.
- L-Asparagine + H2O => L-Aspartate + Ammonium in the cytosol. L-asparaginase (EC 3.5.1.38), encoded by KR76_RS06390.
- L-Aspartate + ATP + Ammonium => AMP + L-Asparagine + H+ + Diphosphate in the cytosol. Asparagine synthetase (EC 6.3.1.1), encoded by KR76_RS06390.
- L-Aspartate + H2O + O2 => Hydrogen peroxide + Ammonium + Oxaloacetate in the cytosol. L-aspartate oxidase (EC 1.4.3.2), encoded by KR76_RS03475.
- L-Aspartate => Fumarate + Ammonium in the cytosol. L-aspartase (EC 4.3.1.1), encoded by KR76_RS15975.

Subsystem: Alanine and Aspartate Metabolism